EMBL GEMs Nitratireductor basaltis RR3 28, a genome-scale metabolic model of Nitratireductor basaltis RR3 28: subsystems with one or two reactions
The model file names no subsystems; reactions are grouped by the subsystem or pathway that their identifiers have in BiGG, VMH, KEGG or MetaCyc, so a group may be only a fragment of its pathway.

Aromatic Acid Breakdown
1. HPA permease (3HOXPACt2pp)
   H+ [periplasm] + 3 Hydroxyphenylacetic acid [periplasm] => H+ [cytosol] + 3 Hydroxyphenylacetic acid [cytosol]
   Genes: WP_075995667.1
2. HPA monooxygenase (3HPAOX), EC 1.14.14.9
   H+ + NADH + O2 + 3 Hydroxyphenylacetic acid => H2O + NAD+ + 3-4-Dihydroxyphenylacetate  (cytosol)
   Genes: WP_075995868.1 and WP_075995870.1

Benzoate degradation
1. 3-oxoadipyl-CoA thiolase (3OXCOAT), EC 2.3.1.174
   CoA + 3-Oxoadipyl-CoA => Acetyl-CoA + Succinyl-CoA  (cytosol)
   Genes: WP_075995885.1 or WP_075997601.1

Aminosugars metabolism
1. Phosphoacetylglucosamine mutase (ACGAMPM), EC 5.4.2.3
   N-Acetyl-D-glucosamine 6-phosphate <=> N-Acetyl-D-glucosamine 1-phosphate  (cytosol)

Purine metabolism (De novo)
1. Phosphoribosylaminoimidazole carboxylase  ATP dependent (AIRC1)
   5-amino-1-(5-phospho-D-ribosyl)imidazole + ATP + CO2 + H2O => 5-amino-1-(5-phospho-D-ribosyl)imidazole-4-carboxylate + ADP + 2 H+ + Phosphate  (cytosol)
   Genes: WP_075997289.1 and WP_075997290.1

IMP Biosynthesis
1. Phosphoribosylaminoimidazole carboxylase (AIRCr), EC 4.1.1.21
   5-amino-1-(5-phospho-D-ribosyl)imidazole + CO2 <=> 5-amino-1-(5-phospho-D-ribosyl)imidazole-4-carboxylate + H+  (cytosol)
   Genes: WP_075997289.1 and WP_075997290.1

Amino Acid Metabolism
1. L-alanine dehydrogenase (ALAD_L), EC 1.4.1.1
   L-Alanine + H2O + NAD+ => H+ + NADH + Ammonium + Pyruvate  (cytosol)
   Genes: WP_075996301.1
2. Ornithine transacetylase (ORNTAC), EC 2.3.1.35
   N2-Acetyl-L-ornithine + L-Glutamate <=> N-Acetyl-L-glutamate + Ornithine  (cytosol)
   Genes: WP_075997468.1 or WP_075997626.1

Stickland Reaction
1. D-alanine transaminase (ALATA_D), EC 2.6.1.21
   2-Oxoglutarate + D-Alanine <=> D-Glutamate + Pyruvate  (cytosol)
   Genes: WP_075995472.1

Redox Metabolism
1. Aldehyde dehydrogenase  formaldehyde  NAD (ALDD1), EC 1.2.1.46
   Formaldehyde + H2O + NAD+ => Formate + 2 H+ + NADH  (cytosol)
   Genes: WP_075996937.1 or WP_075998072.1

beta-Alanine metabolism
1. B alanine pyruvate aminotransferase (APATr), EC 2.6.1.18
   Beta-Alanine + Pyruvate <=> L-Alanine + Malonate semialdehyde  (cytosol)

Alternate Carbon and Nitrogen source, Amines and Polyamines Metabolism
1. Betaine-aldehyde dehydrogenase (BETALDHy), EC 1.2.1.8
   Betaine aldehyde + H2O + NADP+ => Glycine betaine + 2 H+ + NADPH  (cytosol)
   Genes: WP_075996937.1 or WP_075997638.1
2. CHOLINE-SULFATASE-RXN (CHOLSH), EC 3.1.6.6
   H2O + Choline sulfate => Choline + H+ + Sulfate  (cytosol)
   Genes: WP_075996733.1

Other Amino Acid Metabolism
1. Choline dehydrogenase (CHOLD), EC 1.1.1.1
   Choline + NAD+ => Betaine aldehyde + H+ + NADH  (cytosol)
   Genes: WP_075997637.1

Other function
1. Choline dehydrogenase  FAD dependent (CHOLD2), EC 1.1.99.1
   Choline + FAD => Betaine aldehyde + FADH2  (cytosol)
   Genes: WP_075997045.1

Secondary transporters
1. 2-dehydro-3-deoxy-D-gluconate transport via proton symport, reversible (DDGLCNt2r)
   2-Dehydro-3-deoxy-D-gluconate [extracellular space] + H+ [extracellular space] <=> 2-Dehydro-3-deoxy-D-gluconate [cytosol] + H+ [cytosol]
2. D sorbitol transport in via proton symport (SBTt2)
   H+ [extracellular space] + D-Sorbitol [extracellular space] => H+ [cytosol] + D-Sorbitol [cytosol]

Phenylacetyl-CoA pathway
1. 1,2-Dihydroxy-1,2-dihydrophenylacetyl-CoA Hydratase/Isomerase/Ketothiolase complex (DHPACCOAHIT)
   CoA + 2 H2O + 1,2-Dihydroxy-1,2-dihydrophenylacetyl-CoA => (3S)-3-Hydroxyadipyl-CoA + Acetyl-CoA + H+ + H2  (cytosol)
   Genes: WP_075995885.1 and WP_075997108.1 and WP_075998126.1

Fatty acid synthesis
1. Fatty acid biosynthesis (n-C20:0) (FASC200ACP)
   3 H+ + Malonyl-[acyl-carrier protein] + 2 NADPH + Octadecanoyl-ACP (n-C18:0ACP) => Acyl carrier protein + CO2 + H2O + 2 NADP+ + Eicosanoyl-ACP (n-C20:0)  (cytosol)

Methane metabolism
1. Formate dehydrogenase (FDH), EC 1.2.1.2
   Formate + NAD+ => CO2 + NADH  (cytosol)
   Genes: WP_075996683.1 and WP_075997868.1

Wood Ljungadhl Pathway
1. Formate Dehydrogenase(Ferredoxin dependent) (FDH7)
   CO2 + H+ + Ferredoxin (reduced form 4:2) => Formate + Ferredoxin (oxidized form 4:2)  (cytosol)
   Genes: WP_075997868.1

Central Metabolism
1. Glycerol-3-phosphate dehydrogenase (FAD) (G3PD), EC 1.1.99.5
   FAD + Glycerol 3-phosphate => Dihydroxyacetone phosphate + FADH2  (cytosol)
   Genes: WP_075996908.1
2. Pyruvate,phosphate dikinase. (PPDK), EC 2.7.9.1
   ATP + Phosphate + Pyruvate => AMP + H+ + Phosphoenolpyruvate + Diphosphate  (cytosol)
   Genes: WP_075997865.1

Putative Transporters
1. D-galactarte transport via proton symport, reversible (GALCTt2r)
   D-Galactarate [extracellular space] + H+ [extracellular space] <=> D-Galactarate [cytosol] + H+ [cytosol]
2. 3-phenylpropionate transport via proton symport, reversible (PPPNt2r)
   H+ [extracellular space] + Phenylpropanoate [extracellular space] <=> H+ [cytosol] + Phenylpropanoate [cytosol]
   Genes: WP_075996282.1

One carbon pool by folate
1. Glycine cleavage complex (GCCb), EC 2.1.2.10
   5,6,7,8-Tetrahydrofolate + S Aminomethyldihydrolipoylprotein => 5,10-Methylenetetrahydrofolate + Ammonium + Dihydrolipolprotein  (cytosol)
   Genes: WP_075996737.1

Galactose metabolism
1. Beta-glucuronidase (tryptophanyl) (GLCAASE3)
   H2O + Tryptophanyl-beta-D-glucuronide => D-Glucuronate + H+ + L-Tryptophan  (cytosol)
2. Glucuronosyltransferase (tryptophanyl) (GLCURT)
   L-Tryptophan + UDP-D-glucuronate <=> UDP + Tryptophanyl-beta-D-glucuronide  (cytosol)

Glyoxylate and dicarboxylate metabolism
1. Glyoxylate oxidase (GLXO1)
   Glyoxylate + H2O + NAD+ => 2 H+ + NADH + Oxalate  (cytosol)
   Genes: WP_075996937.1

Glycerolipid metabolism
1. D-Glyceraldehyde dehydrogenase (GLYALDDr), EC 1.2.1.3
   D-Glyceraldehyde + H2O + NAD+ => (R)-Glycerate + 2 H+ + NADH  (cytosol)
   Genes: WP_075996937.1

Glyoxylate Metabolism
1. Glycolate dehydrogenase (NAD) (GLYCLTDx), EC 1.1.1.79
   Glyoxylate + H+ + NADH => Glycolate + NAD+  (cytosol)
   Genes: WP_075995408.1 or WP_083649684.1
2. Glycolate dehydrogenase (NADP) (GLYCLTDy), EC 1.1.1.79
   Glyoxylate + H+ + NADPH => Glycolate + NADP+  (cytosol)
   Genes: WP_075995408.1 or WP_083649684.1

Calvin cycle/Pentose phosphate pathway
1. Glyoxalase I; Ni-dependent (GLYOX_1), EC 4.4.1.5
   (R)-S-Lactoylglutathione <=> Reduced glutathione + Methylglyoxal  (cytosol)
   Genes: WP_075995803.1

Terpenoid backbone biosynthesis
1. Hydroxymethylglutaryl-CoA lyase (HMGL), EC 4.1.3.4
   Hydroxymethylglutaryl CoA => Acetoacetate + Acetyl-CoA  (cytosol)
   Genes: WP_075995482.1

Channel-type facilitator
1. Potassium transport out via proton antiport (Kt3r)
   Potassium [cytosol] + H+ [extracellular space] => H+ [cytosol] + Potassium [extracellular space]
   Genes: WP_075995817.1 or WP_075995818.1 or WP_075995819.1 or WP_075995820.1 or WP_075995822.1 or WP_075995823.1

Fructose and mannose metabolism
1. Mannose 1 phosphate guanylyltransferase (MAN1PT), EC 2.7.7.13
   GTP + H+ + D-Mannose 1-phosphate => GDP-D-mannose + Diphosphate  (cytosol)
   Genes: WP_075997715.1
2. D sorbitol dehydrogenase  D fructose producing (SBTD_D2), EC 1.1.1.15
   NAD+ + D-Sorbitol => D-Fructose + H+ + NADH  (cytosol)
   Genes: WP_075996125.1

Inositol phosphate metabolism
1. Myo Inositol 1 phosphate synthase (MI1PS), EC 5.5.1.4
   D-Glucose 6-phosphate => 1D-myo-Inositol 1-phosphate  (cytosol)

1 2 Propanediol Catabolism
1. Methylmalonate-semialdehyde dehydrogenase (propanol) (MMSAD2), EC 1.2.1.87
   CoA + NAD+ + Propanal <=> H+ + NADH + Propanoyl-CoA  (cytosol)
   Genes: WP_075997608.1

Inositol Metabolism
1. Methylmalonate-semialdehyde dehydrogenase (malonic semialdehyde) (MMSAD3), EC 1.2.1.27
   CoA + Malonate semialdehyde + NAD+ => Acetyl-CoA + CO2 + NADH  (cytosol)
   Genes: WP_075997608.1

Other
1. Ammomnium proton dissociation (NH3c)
   H+ + Ammonia <=> Ammonium  (cytosol)
   Genes: none (spontaneous)

Biomass and maintenance functions
1. Nucleoside-triphosphatase (ATP) (NTP1), EC 3.6.4.9
   ATP + H2O => ADP + H+ + Phosphate  (cytosol)
   Genes: WP_075997224.1 or WP_075997685.1
2. ATP maintenance requirement (ATPM), EC 3.6.1.15, 3.6.1.3, 3.6.1.5
   ATP + H2O => ADP + H+ + Phosphate  (cytosol)
   Genes: none (spontaneous)

Gluconeogenesis
1. Pyruvate dehydrogenase (lipoamide) (PDHa), EC 1.2.4.1
   H+ + Pyruvate + Lipoamide => CO2 + S-Acetyldihydrolipoamide  (cytosol)
   Genes: WP_075998000.1
2. Pyruvate dehydrogenase (dihydrolipoamide) reversible (PDHbr), EC 2.3.1.12
   CoA + S-Acetyldihydrolipoamide <=> Acetyl-CoA + Dihydrolipoamide  (cytosol)

Phenylalanine metabolism
1. Phenylacetyl-CoA oxygenase/reductase (PHACOAOR)
   H2 + O2 + Phenylacetyl-CoA => 1,2-Dihydroxy-1,2-dihydrophenylacetyl-CoA  (cytosol)

Respiration
1. Polyphosphate kinase (PPK2r)
   ATP + Diphosphate => ADP + Inorganic triphosphate  (cytosol)
   Genes: WP_083649379.1 or WP_083649503.1
2. Polyphosphate kinase (PPKr)
   ATP + Phosphate => ADP + Diphosphate  (cytosol)
   Genes: WP_083649503.1

Vitamin B6 metabolism
1. Pyridoxine oxidase (PYDXNO), EC 1.4.3.5
   O2 + Pyridoxine => Hydrogen peroxide + Pyridoxal  (cytosol)
   Genes: WP_075997860.1

Alanine, aspartate and glutamate metabolism
1. Serine-pyruvate aminotransferase (SPTc), EC 2.6.1.51
   Pyruvate + L-Serine <=> L-Alanine + Hydroxypyruvate  (cytosol)
   Genes: WP_075995658.1

Oxidoreduction of electron transfer metabolites
1. Succinyl-coA reductase (NADPH) (SSCOARy), EC 1.2.1.76
   H+ + NADPH + Succinyl-CoA <=> CoA + NADP+ + Succinic semialdehyde  (cytosol)
   Genes: WP_075997850.1

SUCC transport
1. Succinate transport via ABC system (SUCCabc)
   ATP [cytosol] + H2O [cytosol] + Succinate [extracellular space] => ADP [cytosol] + H+ [cytosol] + Phosphate [cytosol] + Succinate [cytosol]
   Genes: WP_075996889.1

Lipopolysaccharide biosynthesis
1. DTDP-4-dehydrorhamnose reductase (TDPDRRr), EC 1.1.1.133
   DTDP-L-rhamnose + NADP+ <=> DTDP-4-dehydro-6-deoxy-L-mannose + H+ + NADPH  (cytosol)

Cofactor and Prosthetic Group Metabolism
1. Hydrogen peroxide reductase (thioredoxin) (THIORDXi), EC 1.11.1.16
   Hydrogen peroxide + Reduced thioredoxin => 2 H2O + Oxidized thioredoxin  (cytosol)
   Genes: (WP_075996538.1 and WP_075997712.1) or (WP_075996538.1 and WP_075998191.1) or (WP_075996538.1 and WP_083649578.1)

Thiamine metabolism
1. Thiaminase (TMN), EC 3.5.99.2
   H2O + Thiamin => 4-Amino-5-hydroxymethyl-2-methylpyrimidine + 4-Methyl-5-(2-hydroxyethyl)-thiazole + H+  (cytosol)

Tryptophan metabolism
1. Tryptophan transaminase (TRPTA), EC 2.6.1.27
   2-Oxoglutarate + L-Tryptophan <=> L-Glutamate + Indolepyruvate  (cytosol)
   Genes: WP_075996582.1 or WP_075996750.1 or WP_075997398.1

Aminosugar metabolism
1. UDP-N-acetyl-D-glucosamine 2-epimerase (Hydrolysis) (UAG2EMA), EC 5.1.3.7
   H2O + UDP-N-acetyl-D-glucosamine => N-Acetyl-D-mannosamine + H+ + UDP  (cytosol)
   Genes: WP_075995643.1